RNA processing > pre-mRNA splicing > U2-type-intron-specific major spliceosome > U2 small nuclear ribonucleoprotein particle (snRNP) > U2AF pre-RNA splicing auxiliary factor heterodimer
Asparagus officinalis, MapMan bin assignment (PLAZA 5.0)

Identifier: 16.2.1.2.11
Parent bin: RNA processing > pre-mRNA splicing > U2-type-intron-specific major spliceosome > U2 small nuclear ribonucleoprotein particle (snRNP)
Child terms with annotated genes: RNA processing > pre-mRNA splicing > U2-type-intron-specific major spliceosome > U2 small nuclear ribonucleoprotein particle (snRNP) > U2AF pre-RNA splicing auxiliary factor heterodimer > small subunit U2AF1/U2AF35 (3); RNA processing > pre-mRNA splicing > U2-type-intron-specific major spliceosome > U2 small nuclear ribonucleoprotein particle (snRNP) > U2AF pre-RNA splicing auxiliary factor heterodimer > large subunit U2AF2/U2AF65 (3)

RNA processing > pre-mRNA splicing > U2-type-intron-specific major spliceosome > U2 small nuclear ribonucleoprotein particle (snRNP) > U2AF pre-RNA splicing auxiliary factor heterodimer > small subunit U2AF1/U2AF35 (3):
evm.TU.AsparagusV1_05.3113.V1.1 evm.TU.AsparagusV1_01.3387.V1.1 evm.TU.AsparagusV1_01.195.V1.1

RNA processing > pre-mRNA splicing > U2-type-intron-specific major spliceosome > U2 small nuclear ribonucleoprotein particle (snRNP) > U2AF pre-RNA splicing auxiliary factor heterodimer > large subunit U2AF2/U2AF65 (3):
- evm.TU.AsparagusV1_01.925.V1.1
- evm.TU.AsparagusV1_03.2617.V1.1
- evm.TU.AsparagusV1_08.1153.V1.1
